# External stimuli response > symbiont > arbuscule branching > RAM1-dependent transcription factor (WRI5)

Organism: Brachypodium distachyon
Source: MapMan bin assignment (PLAZA 5.0)

Genes assigned to this bin (2):
- LOC100821774 (ethylene-responsive transcription factor WRI1)
- LOC100825100 (ethylene-responsive transcription factor WRI1)

Identifier: 26.10.2.2
Parent bin: External stimuli response > symbiont > arbuscule branching
